Arginine biosynthesis in Massilia putida 6NM-7

Genome GCF_001941825.1 (Betaproteobacteria); 12 of 12 orthologous groups present.

- ArgA, N-acetylglutamate synthase (COG1246; EC 2.3.1.1): BVG12_RS05610 (WP_075791559.1, 316 aa), BVG12_RS08770 (WP_075792054.1, 175 aa), BVG12_RS13415 (WP_075792823.1, 437 aa), BVG12_RS16435 (WP_075793343.1, 147 aa)
  L-glutamate + acetyl-CoA = N-acetyl-L-glutamate + CoA + H(+)
- ArgJ, Glutamate N-acetyltransferase (ornithine transacetylase) (COG1364; EC 2.3.1.1;EC 2.3.1.35): BVG12_RS25045 (WP_075794753.1, 412 aa)
  L-glutamate + acetyl-CoA = N-acetyl-L-glutamate + CoA + H(+); N(2)-acetyl-L-ornithine + L-glutamate = N-acetyl-L-glutamate + L-ornithine
- ArgB, N-acetylglutamate kinase (COG0548; EC 2.7.2.8): BVG12_RS13415 (WP_075792823.1, 437 aa), BVG12_RS20260 (WP_075793975.1, 309 aa)
  N-acetyl-L-glutamate + ATP = N-acetyl-L-glutamyl 5-phosphate + ADP
- ArgC, N-acetyl-gamma-glutamylphosphate reductase (COG0002; EC 1.2.1.38): BVG12_RS24050 (WP_075794589.1, 345 aa)
  N-acetyl-L-glutamate 5-semialdehyde + phosphate + NADP(+) = N-acetyl-L-glutamyl 5-phosphate + NADPH + H(+)
- ArgD, Acetylornithine aminotransferase (COG0160; EC 2.6.1.11): BVG12_RS06950 (WP_075791794.1, 421 aa)
  N(2)-acetyl-L-ornithine + 2-oxoglutarate = N-acetyl-L-glutamate 5-semialdehyde + L-glutamate
- ArgD, Acetylornithine aminotransferase (COG4992; EC 2.6.1.11;EC 2.6.1.17): BVG12_RS17925 (WP_075793586.1, 413 aa)
  N(2)-acetyl-L-ornithine + 2-oxoglutarate = N-acetyl-L-glutamate 5-semialdehyde + L-glutamate; N-succinyl-(2S,6S)-2,6-diaminopimelate + 2-oxoglutarate = (S)-2-succinylamino-6-oxoheptanedioate + L-glutamate
- ArgE, Acetylornithine deacetylase (COG0624; EC 3.5.1.16): BVG12_RS06860 (WP_075791777.1, 590 aa), BVG12_RS06865 (WP_075791778.1, 417 aa), BVG12_RS10660 (WP_075792362.1, 383 aa), BVG12_RS22900 (WP_075794413.1, 433 aa), BVG12_RS25430 (WP_075794824.1, 423 aa), BVG12_RS26250 (WP_075794971.1, 442 aa), BVG12_RS26915 (WP_156895752.1, 511 aa)
  N(2)-acetyl-L-ornithine + H2O = L-ornithine + acetate
- CarA, Carbamoylphosphate synthase small subunit (COG0505; EC 6.3.5.5): BVG12_RS29985 (WP_075795594.1, 389 aa)
  hydrogencarbonate + L-glutamine + 2 ATP + H2O = carbamoyl phosphate + L-glutamate + 2 ADP + phosphate + 2 H(+)
- CarB, Carbamoylphosphate synthase large subunit (COG0458; EC 6.3.5.5): BVG12_RS29990 (WP_075795595.1, 1076 aa)
  hydrogencarbonate + L-glutamine + 2 ATP + H2O = carbamoyl phosphate + L-glutamate + 2 ADP + phosphate + 2 H(+)
- ArgF, Ornithine carbamoyltransferase (COG0078; EC 2.1.3.3): BVG12_RS28690 (WP_075795377.1, 310 aa)
  carbamoyl phosphate + L-ornithine = L-citrulline + phosphate + H(+)
- ArgG, Argininosuccinate synthase (COG0137; EC 6.3.4.5): BVG12_RS28685 (WP_075795376.1, 410 aa)
  L-citrulline + L-aspartate + ATP = 2-(N(omega)-L-arginino)succinate + AMP + diphosphate + H(+)
- ArgH, Argininosuccinate lyase (COG0165; EC 4.3.2.1): BVG12_RS16440 (WP_075793344.1, 465 aa)
  2-(N(omega)-L-arginino)succinate = fumarate + L-arginine
